Organism: Durio zibethinus
Source: MapMan bin assignment (PLAZA 5.0)

Geranylgeranyl reductase (3):
Duzib205G0962, Duzib084G0426, Duzib168G1260

MapMan bin: Coenzyme metabolism > chlorophyll metabolism > chlorophyll biosynthesis > de novo phytyl-diphosphate biosynthesis
Identifier: 7.13.1.8
Parent bin: Coenzyme metabolism > chlorophyll metabolism > chlorophyll biosynthesis
Child terms with annotated genes: Coenzyme metabolism > chlorophyll metabolism > chlorophyll biosynthesis > de novo phytyl-diphosphate biosynthesis > geranylgeranyl reductase (CHLP) (3)
